# Viral life cycle - HIV-1 - Acinetobacter bouvetii
KEGG pathway abou03250
Organism: Acinetobacter bouvetii (Prokaryotes > Bacteria > other Gammaproteobacteria > Acinetobacter)
Projected from a reference pathway through KEGG orthologs, so not all of it need apply to this organism.
Class: Genetic Information Processing > Information processing in viruses

[Genes]
- ppiA (ACBO_00190): peptidyl-prolyl cis-trans isomerase [K03767; EC 5.2.1.8]
